Multi-process regulation > phosphatidylinositol and inositol phosphate system > degradation > phosphoinositide 3-phosphatase (PTEN)
Panicum hallii, MapMan bin assignment (PLAZA 5.0)

Identifier: 27.5.2.5
Parent bin: Multi-process regulation > phosphatidylinositol and inositol phosphate system > degradation

Genes assigned to this bin (1):
- Pahal.2G380700
